Glutathione metabolism in Pedobacter africanus

Class: Sulfur metabolism. Proteins placed by automatic annotation (unreviewed entries).

Member: glutathione gamma-glutamate hydrolase (EC 3.4.19.13); gamma-glutamyltransferase (EC 2.3.2.2). Genes: SAMN04488524_2727 (A0A1W2BXB3)
  an S-substituted glutathione + H2O = an S-substituted L-cysteinylglycine + L-glutamate [RHEA:59468]
  an N-terminal (5-L-glutamyl)-[peptide] + an alpha-amino acid = 5-L-glutamyl amino acid + an N-terminal L-alpha-aminoacyl-[peptide] [RHEA:23904]
  glutathione + H2O = L-cysteinylglycine + L-glutamate [RHEA:28807]
